# Cell cycle organisation > mitosis and meiosis > meiotic recombination > meiotic crossover

Organism: Schrenkiella parvula
Source: MapMan bin assignment (PLAZA 5.0)

Cell cycle organisation > mitosis and meiosis > meiotic recombination > meiotic crossover > class I interference-sensitive crossover pathway (10):
- Sp2g16840
- Sp1g11350
- Sp7g33300
- Sp3g18490
- Sp2g18750
- Sp7g22690
- Sp1g02200
- Sp1g40020
- Sp6g14550
- Sp5g33310

Cell cycle organisation > mitosis and meiosis > meiotic recombination > meiotic crossover > class II interference-insensitive crossover pathway (8):
Sp1g00420 Sp1g35310 Sp4g00940 Sp4g01220 Sp5g13150 Sp5g22360 Sp6g04870 Sp6g34850

Cell cycle organisation > mitosis and meiosis > meiotic recombination > meiotic crossover > RTR Holliday junction dissolution complex (5):
- Sp1g07040
- Sp2g03660
- Sp2g26990
- Sp2g26630
- Sp1g09640

Cell cycle organisation > mitosis and meiosis > meiotic recombination > meiotic crossover > FANCM-MHF DNA remodeling complex (3):
Sp6g13100, Sp1g30300, Sp5g33820

Cell cycle organisation > mitosis and meiosis > meiotic recombination > meiotic crossover > FIGL1-FLIP meiotic crossover regulator complex (2):
- Sp2g16250
- Sp1g03490

Identifier: 13.3.5.5
Parent bin: Cell cycle organisation > mitosis and meiosis > meiotic recombination
Child terms with annotated genes: Cell cycle organisation > mitosis and meiosis > meiotic recombination > meiotic crossover > class I interference-sensitive crossover pathway (10); Cell cycle organisation > mitosis and meiosis > meiotic recombination > meiotic crossover > class II interference-insensitive crossover pathway (8); Cell cycle organisation > mitosis and meiosis > meiotic recombination > meiotic crossover > RTR Holliday junction dissolution complex (5); Cell cycle organisation > mitosis and meiosis > meiotic recombination > meiotic crossover > FANCM-MHF DNA remodeling complex (3); Cell cycle organisation > mitosis and meiosis > meiotic recombination > meiotic crossover > FIGL1-FLIP meiotic crossover regulator complex (2)
